Tetrahydrobiopterin biosynthesis in Strigamia maritima

Class: Cofactor biosynthesis. Proteins placed by automatic annotation (unreviewed entries).

Other members. Genes: SMAR013536 (T1JI55)
